Organism: Synechococcus sp. PCC 11901
Source: CyanoCyc_PCC11901 (gene list; steps from MetaCyc) (computationally predicted pathway/genome database)

Reactions in order:
1. L-tyrosine + 2-oxoglutarate <=> 3-(4-hydroxyphenyl)pyruvate + L-glutamate (EC 2.6.1.1, 2.6.1.57, 2.6.1.5, 2.6.1.27)

Genes (1): FEK30_RS15175

Pathway name: 4-hydroxyphenylpyruvate biosynthesis

Identifier: PWY-5886
Synonyms: 3-(4-hydroxyphenyl)pyruvate biosynthesis,4-hydroxyphenylpyruvic acid biosynthesis,4-hydroxyphenylpyruvate biosynthesis
Pathway class: Aromatic Compound Biosynthesis
Part of: superpathway of plastoquinol biosynthesis
Expected taxonomic range: Archaea; Eukaryota; Bacteria
References: PMID 12897790, 17110122, 8827691

Summary (from the reference record of this pathway):
The conversion of L-tyrosine to 4-hydroxyphenylpyruvate by an aminotransferase is a common reaction, found in most organisms. In some organisms it is part of degradative pathways (as in tyrosine degradation I) while in others it is part of biosynthetic pathways (as in plastoquinol-9 biosynthesis I).

4-hydroxyphenylpyruvate is an central precursor, which is used for the synthesis of primary metabolites such as plastoquinone-9 and vitamin E, both important quinones found in all oxygenic photosynthetic organisms, as well as secondary metabolites, such as rosmarinate.
